Organism: Carica papaya
Source: MapMan bin assignment (PLAZA 5.0)

Co-translational insertion system (17):
Cpa.g.c37503, Cpa.g.sc103.47, Cpa.g.sc107.126, Cpa.g.sc13.108, Cpa.g.sc13.162, Cpa.g.sc146.40, Cpa.g.sc167.7, Cpa.g.sc170.26, Cpa.g.sc4.218, Cpa.g.sc4.226, Cpa.g.sc435.3, Cpa.g.sc46.162, Cpa.g.sc52.142, Cpa.g.sc8.43, Cpa.g.sc84.48, Cpa.g.sc86.2, Cpa.g.sc9.355

GET post-translational insertion system (4):
Cpa.g.c27001.3, Cpa.g.sc18.179, Cpa.g.sc53.21, Cpa.g.sc64.83

MapMan bin: Protein translocation > endoplasmic reticulum
Identifier: 23.3
Parent bin: Protein translocation
Child terms with annotated genes: Protein translocation > endoplasmic reticulum > co-translational insertion system (17); Protein translocation > endoplasmic reticulum > GET post-translational insertion system (4)
